Organism: Serilophus lunatus. Proteins placed by automatic annotation (unreviewed entries).

Sub-pathway: creatine from L-arginine and glycine
Step 1 of 2: glycine amidinotransferase (EC 2.1.4.1). Genes: Gatm (SERLUN_R13478, A0A7L1DK16)
  L-arginine + glycine = guanidinoacetate + L-ornithine [RHEA:13201]

Pathway: creatine biosynthesis (amine and polyamine biosynthesis) in Serilophus lunatus.
